Choline dehydrogenase, mitochondrial (Chdh, UniProt Q6UPE0)

Organism: Rattus norvegicus
EC: 1.1.99.1

Reactions catalysed
Choline + Acceptor => Betaine aldehyde + Reduced acceptor
Choline + Acceptor => Betaine + Reduced acceptor